# Cell cycle organisation > cytokinesis > endoplasmic reticulum (ER) reorganisation

Organism: Aegilops tauschii
Source: MapMan bin assignment (PLAZA 5.0)

Cell cycle organisation > cytokinesis > endoplasmic reticulum (ER) reorganisation > ER-associated protein (Reticulon) (11):
AET1Gv20201200 AET1Gv20827400 AET1Gv20900000 AET2Gv20573600 AET2Gv21189600 AET3Gv20104000 AET3Gv20341800 AET3Gv20667900 AET4Gv20450400 AET5Gv20970300 AET7Gv20843900

Cell cycle organisation > cytokinesis > endoplasmic reticulum (ER) reorganisation > ER tubulae formation factor (RHD3/RL) (3):
- AET3Gv20512600
- AET5Gv20161700
- AET6Gv20595000

Cell cycle organisation > cytokinesis > endoplasmic reticulum (ER) reorganisation > regulatory E3 ubiquitin protein ligase (LUNAPARK) (4):
AET6Gv21007100, AET2Gv21205700, AET6Gv20607600, AET6Gv21006200

Cell cycle organisation > cytokinesis > endoplasmic reticulum (ER) reorganisation > ER body formation factor (NAIP) (4):
- AET1Gv20616900
- AET2Gv20925300
- AET3Gv20714100
- AET4Gv20025500

Identifier: 13.4.5
Parent bin: Cell cycle organisation > cytokinesis
Child terms with annotated genes: Cell cycle organisation > cytokinesis > endoplasmic reticulum (ER) reorganisation > ER-associated protein (Reticulon) (11); Cell cycle organisation > cytokinesis > endoplasmic reticulum (ER) reorganisation > ER tubulae formation factor (RHD3/RL) (3); Cell cycle organisation > cytokinesis > endoplasmic reticulum (ER) reorganisation > regulatory E3 ubiquitin protein ligase (LUNAPARK) (4); Cell cycle organisation > cytokinesis > endoplasmic reticulum (ER) reorganisation > ER body formation factor (NAIP) (4)
